MapMan bin: Cell cycle organisation > DNA replication > elongation > DNA polymerase delta complex
Species: Vaccinium macrocarpon
Database: MapMan bin assignment (PLAZA 5.0)
Identifier: 13.2.3.2
Parent bin: Cell cycle organisation > DNA replication > elongation
Child terms with annotated genes: Cell cycle organisation > DNA replication > elongation > DNA polymerase delta complex > component POLD2 (1); Cell cycle organisation > DNA replication > elongation > DNA polymerase delta complex > component POLD3 (1); Cell cycle organisation > DNA replication > elongation > DNA polymerase delta complex > component POLD4 (1)

Cell cycle organisation > DNA replication > elongation > DNA polymerase delta complex > component POLD2 (1):
vmacro07908

Cell cycle organisation > DNA replication > elongation > DNA polymerase delta complex > component POLD3 (1):
vmacro11955

Cell cycle organisation > DNA replication > elongation > DNA polymerase delta complex > component POLD4 (1):
vmacro22190
